KEGG_LARGE_SUBUNIT_RIBOSOMAL_PROTEIN_L30
Populus trichocarpa, PlantGSEA

large subunit ribosomal protein L30

Genes (2):
Potri.014G157400, Potri.002G225600
